Lipopolysaccharide biosynthesis in Rickettsia monacensis

Class: Bacterial outer membrane biogenesis. Proteins placed by automatic annotation (unreviewed entries).

Member: 3-deoxy-8-phosphooctulonate synthase (EC 2.5.1.55). Genes: kdsA (RMONA_02580, A0A0B7J1U5)
  D-arabinose 5-phosphate + phosphoenolpyruvate + H2O = 3-deoxy-alpha-D-manno-2-octulosonate-8-phosphate + phosphate [RHEA:14053]
